Nicotinate and nicotinamide metabolism - Salvia miltiorrhiza (redroot sage)
KEGG pathway smil00760
Organism: Salvia miltiorrhiza (redroot sage) (Eukaryotes > Plants > Eudicots > Mint family)
Projected from a reference pathway through KEGG orthologs, so not all of it need apply to this organism.
Only part of this genome's gene assignments is listed here.
Class: Metabolism > Metabolism of cofactors and vitamins

[NAD biosynthesis, aspartate => quinolinate => NAD (module M00115, partly present)]
(1) L-Aspartate => Iminoaspartate. L-Aspartate + Oxygen <=> Iminoaspartate + Hydrogen peroxide (R00481, EC 1.4.3.16). Catalysed by L-aspartate oxidase: 130989387, 130989390.
(2) Iminoaspartate => Quinolinate. Quinolinate + 2 H2O + Orthophosphate <=> Iminoaspartate + Glycerone phosphate (R04292, EC 2.5.1.72). Catalysed by quinolinate synthase: 131019666.
(3) Quinolinate => Nicotinate D-ribonucleotide. Nicotinate D-ribonucleotide + Diphosphate + CO2 <=> Quinolinate + 5-Phospho-alpha-D-ribose 1-diphosphate (R03348, EC 2.4.2.19). Catalysed by nicotinate-nucleotide pyrophosphorylase (carboxylating): 131014499.
(4) Nicotinate D-ribonucleotide <=> Deamino-NAD+. ATP + Nicotinate D-ribonucleotide <=> Diphosphate + Deamino-NAD+ (R03005, EC 2.7.7.1, 2.7.7.18). Catalysed by nicotinamide mononucleotide adenylyltransferase: 131003268.
(5) Deamino-NAD+ => NAD+. Reaction R00189 or R00257.

[Further reactions]
- Nicotinate D-ribonucleotide => Nicotinate D-ribonucleoside. Nicotinate D-ribonucleotide + H2O <=> Nicotinate D-ribonucleoside + Orthophosphate (R03346, EC 3.1.3.5, 3.1.3.-). Catalysed by 5'/3'-nucleotidase: 130991338, 130991480, 130993027, 131001064; pyrimidine and pyridine-specific 5'-nucleotidase: 130986468.
- Nicotinate D-ribonucleoside => Nicotinate. Nicotinate D-ribonucleoside + H2O <=> Nicotinate + D-Ribose (R10046, EC 3.2.2.3). Catalysed by uridine nucleosidase: 130996582, 130996629.
- Deamino-NAD+ => Nicotinate D-ribonucleotide. Deamino-NAD+ + H2O <=> AMP + Nicotinate D-ribonucleotide (R03004, EC 3.6.1.22, 3.6.1.9). Catalysed by ectonucleotide pyrophosphatase/phosphodiesterase family member 1/3: 130986415, 131004899; NAD+ diphosphatase: 131000811; ADP-ribose/NAD+ diphosphatase: 130986172.
- NAD+ => Nicotinamide D-ribonucleotide. NAD+ + H2O <=> AMP + Nicotinamide D-ribonucleotide (R00103, EC 3.6.1.22, 3.6.1.9). Catalysed by ectonucleotide pyrophosphatase/phosphodiesterase family member 1/3: 130986415, 131004899; NAD+ diphosphatase: 131000811; ADP-ribose/NAD+ diphosphatase: 130986172.
- Nicotinamide D-ribonucleotide <=> NAD+. ATP + Nicotinamide D-ribonucleotide <=> Diphosphate + NAD+ (R00137, EC 2.7.7.1, 2.7.7.18). Catalysed by nicotinamide mononucleotide adenylyltransferase: 131003268.
- NAD+ => Nicotinamide. NAD+ + Histone N6-acetyl-L-lysine + H2O <=> Nicotinamide + Histone-L-lysine + O-Acetyl-ADP-ribose + H+ (R10633, EC 2.3.1.286). Catalysed by NAD-dependent protein deacetylase/lipoamidase sirtuin 4: 130990017; NAD-dependent protein deacetylase sirtuin 6: 130986168.
- NAD+ => Nicotinamide. NAD+ + Protein N6-acetyl-L-lysine + H2O <=> Nicotinamide + Protein lysine + O-Acetyl-ADP-ribose + H+ (R10634, EC 2.3.1.286). Catalysed by NAD-dependent protein deacetylase/lipoamidase sirtuin 4: 130990017; NAD-dependent protein deacetylase sirtuin 6: 130986168.
- Nicotinamide D-ribonucleotide => Nicotinamide-beta-riboside. Nicotinamide D-ribonucleotide + H2O <=> Nicotinamide-beta-riboside + Orthophosphate (R02323, EC 3.1.3.5, 3.1.3.-). Catalysed by 5'/3'-nucleotidase: 130991338, 130991480, 130993027, 131001064; pyrimidine and pyridine-specific 5'-nucleotidase: 130986468.
- Nicotinamide-beta-riboside => Nicotinamide. Nicotinamide-beta-riboside + H2O <=> Nicotinamide + D-Ribose (R01273, EC 3.2.2.3). Catalysed by uridine nucleosidase: 130996582, 130996629.
